Organism: Nocardioides eburneiflavus. Proteins placed by automatic annotation (unreviewed entries).

Member: 6-carboxytetrahydropterin synthase (EC 4.1.2.50). Genes: EXE59_11865 (A0A4Z1BTE6)
  7,8-dihydroneopterin 3'-triphosphate + H2O = 6-carboxy-5,6,7,8-tetrahydropterin + triphosphate + acetaldehyde + 2 H(+) [RHEA:27966]

Pathway: 7-cyano-7-deazaguanine biosynthesis (purine metabolism) in Nocardioides eburneiflavus.
